MapMan bin: Protein biosynthesis > ribosome biogenesis > large ribosomal subunit (LSU) > LSU processome > pre-60S ribosomal subunit nuclear assembly > PES-BOP1-WDR12 (PeBoW) complex > component WDR12
Species: Chlamydomonas reinhardtii
Database: MapMan bin assignment (PLAZA 5.0)
Identifier: 17.1.2.2.1.10.3
Parent bin: Protein biosynthesis > ribosome biogenesis > large ribosomal subunit (LSU) > LSU processome > pre-60S ribosomal subunit nuclear assembly > PES-BOP1-WDR12 (PeBoW) complex

Genes assigned to this bin (1):
- CHLRE_17g710100v5 (uncharacterized protein)
